Pyrimidine salvage in Caldithrix abyssi DSM 13497 LF13

Genome GCF_001886815.1 (Other_Bacteria); 8 of 11 orthologous groups present.

- Cdd, Cytidine deaminase (COG0295; EC 3.5.4.5): Cabys_RS00635 (WP_006927447.1, 129 aa), Cabys_RS10160 (WP_217183955.1, 126 aa)
  (1) cytidine + H2O + H(+) = uridine + NH4(+). (2) 2'-deoxycytidine + H2O + H(+) = 2'-deoxyuridine + NH4(+)
- SsnA, Cytosine deaminase (COG0402; EC 3.5.4.1): Cabys_RS02720 (WP_006928586.1, 657 aa), Cabys_RS09895 (WP_006930195.1, 446 aa), Cabys_RS12775 (WP_006930995.1, 430 aa), Cabys_RS15305 (WP_006927030.1, 397 aa)
  cytosine + H2O + H(+) = uracil + NH4(+)
- Upp, Uracil phosphoribosyltransferase (COG0035; EC 2.4.2.9): Cabys_RS18120 (WP_006927921.1, 208 aa)
  UMP + diphosphate = 5-phospho-alpha-D-ribose 1-diphosphate + uracil
- Udk, Uridine kinase (COG0572; EC 2.7.1.48): Cabys_RS00640 (WP_006927446.1, 214 aa), Cabys_RS08575 (WP_006929940.1, 212 aa)
  (1) uridine + ATP = UMP + ADP + H(+). (2) cytidine + ATP = CMP + ADP + H(+)
- DeoA, Thymidine phosphorylase (COG0213; EC 2.4.2.4): Cabys_RS16805 (WP_006928210.1, 439 aa)
  thymidine + phosphate = 2-deoxy-alpha-D-ribose 1-phosphate + thymine
- NrdA, Ribonucleotide reductase alpha subunit (COG0209; EC 1.17.4.1): Cabys_RS01655 (WP_218921395.1, 825 aa)
  a 2'-deoxyribonucleoside 5'-diphosphate + [thioredoxin]-disulfide + H2O = a ribonucleoside 5'-diphosphate + [thioredoxin]-dithiol
- Tdk, Thymidine kinase (COG1435; EC 2.7.1.21): Cabys_RS00645 (WP_006927445.1, 193 aa)
  thymidine + ATP = dTMP + ADP + H(+)
- URH1, Pyrimidine-specific ribonucleoside hydrolase (COG1957; EC 3.2.2.8): Cabys_RS11685 (WP_006930694.1, 324 aa)
  a pyrimidine ribonucleoside + H2O = a pyrimidine nucleobase + D-ribose
Not found in this genome: PyrR (COG2065), NrdB (COG0208), Udp (COG2820)
